Metabolic network bigg_iCHOv1 of Cricetulus griseus (Chinese hamster) (Cricetulus barabensis griseus): one group of reactions.

- Hydroxypyruvate isomerase (HPI): 3-hydroxypyruvate <=> 2-hydroxy-3-oxopropanoate [cytoplasm]. Genes: Hyi
- Isopentenyl-diphosphate D-isomerase (IPDDIx): dimethylallyl diphosphate <=> isopentenyl diphosphate [peroxisome]. Genes: Idi1 or Idi2
- Isopentenyl-diphosphate D-isomerase (IPDDI): dimethylallyl diphosphate <=> isopentenyl diphosphate [cytoplasm]
- Prostaglandin I2 synthase (PGISr): prostaglandin I2 <=> prostaglandin H2 [endoplasmic reticulum]. Genes: I79_009078
- Prostaglandin-A1 Delta-Isomerase (RE3567C): prostaglandin B2 <=> prostaglandin C2 [cytoplasm]
- Prostaglandin-E Synthase (RE3587C): prostaglandin E1 <=> prostaglandin H1 [cytoplasm]
- Thromboxane-A synthase (TXASr): prostaglandin H2 => thromboxane A2 [endoplasmic reticulum]. Genes: Tbxas1
- Prostaglandin-H2 D-isomerase [Precursor] (PGDIr): prostaglandin D2 <=> prostaglandin H2 [endoplasmic reticulum]. Genes: Ptgds
- Prostaglandin-H2 D-isomerase [Precursor] (PGDI): prostaglandin D2 <=> prostaglandin H2 [cytoplasm]. Genes: Hpgds
- Prostaglandin E synthase (PGESr): prostaglandin E2 <=> prostaglandin H2 [endoplasmic reticulum]. Genes: Ptges2 or Ptges
- Prostaglandin E synthase (PGESc): prostaglandin E2 <=> prostaglandin H2 [cytoplasm]. Genes: Ptges3
- 3-beta-hydroxysteroid-delta(8),delta(7)-isomerase (EBP1r): zymosterol => 5alpha-cholesta-7,24-dien-3beta-ol [endoplasmic reticulum]. Genes: Ebp
- 5-methylthioribose-1-phosphate isomerase (MTRI): 5-(methylsulfanyl)-alpha-D-ribose 1-phosphate <=> 5-(methylsulfanyl)-D-ribulose 1-phosphate [cytoplasm]. Genes: Mri1
- D-Ribose-5-phosphate ketol-isomerase Pentose phosphate pathway (r0249): alpha-D-ribofuranose 5-phosphate <=> D-ribulose 5-phosphate + 2 H(+) [endoplasmic reticulum]
- Ribose-5-phosphate isomerase (RPI): alpha-D-ribofuranose 5-phosphate <=> D-ribulose 5-phosphate + 2 H(+) [cytoplasm]. Genes: Rpia
- Dodecenoyl-Coenzyme A delta isomerase (DCIm): (3Z)-dodecenoyl-CoA <=> (2E)-dodecenoyl-CoA [mitochondrion]. Genes: LOC100773350 or Eci1 or Eci2
- RE3556 (RE3556C): prostaglandin A1 <=> prostaglandin C1 [cytoplasm]
- L-Fucose ketol-isomerase Fructose and mannose metabolism (r0598): alpha-L-fucose => L-fuculose [cytoplasm]
- Glucose-6-phosphate isomerase (PGI): beta-D-fructose 6-phosphate <=> D-glucose 6-phosphate [cytoplasm]. Genes: Gpi
- Triose-phosphate isomerase (TPI): glyceraldehyde 3-phosphate <=> 2 H(+) + dihydroxyacetone phosphate [cytoplasm]. Genes: Tpi1
- Dopachrome tautomerase (DCT): L-dopachrome <=> 5,6-dihydroxyindole-2-carboxylate [cytoplasm]. Genes: Dct
- Mannose-6-phosphate isomerase (MAN6PI): beta-D-fructose 6-phosphate <=> alpha-D-mannose 6-phosphate [cytoplasm]. Genes: Mpi
- 3-beta-hydroxysteroid-delta(8),delta(7)-isomerase (EBP2r): 5alpha-cholest-8-en-3beta-ol <=> lathosterol [endoplasmic reticulum]. Genes: Ebp
- 5alpha-cholest-7-en-3beta-ol delta7-delta8-isomerase (CHLSTD78I): 5alpha-cholest-8-en-3beta-ol <=> lathosterol [cytoplasm]. Genes: Ebp

Group: Isomerases: intramolecular oxidoreductases (EC 5.3)
